GMP biosynthesis via salvage pathway in Sulfitobacter marinus

Class: Purine metabolism. Proteins placed by automatic annotation (unreviewed entries).

Sub-pathway: GMP from guanine
Step 1 of 1: hypoxanthine phosphoribosyltransferase (EC 2.4.2.8); xanthine phosphoribosyltransferase (EC 2.4.2.22). Genes: gpt (SAMN04488040_1877, A0A1I6SEJ7)
  GMP + diphosphate = guanine + 5-phospho-alpha-D-ribose 1-diphosphate [RHEA:25424]
  IMP + diphosphate = hypoxanthine + 5-phospho-alpha-D-ribose 1-diphosphate [RHEA:17973]
  XMP + diphosphate = xanthine + 5-phospho-alpha-D-ribose 1-diphosphate [RHEA:10800]
